Threonine biosynthesis in Atlantibacter hermannii ATCC 33651

Genome GCF_008064855.1 (Gammaproteobacteria); 3 of 3 orthologous groups present.

- ThrB, Homoserine kinase (COG0083; EC 2.7.1.39): FV157_RS05090 (WP_043865992.1, 309 aa)
- SrkA, Homoserine kinase (COG2334; EC 2.7.1.39): FV157_RS07945 (WP_043866197.1, 328 aa)
- ThrC, Threonine synthase (COG0498; EC 4.2.3.1): FV157_RS05085 (WP_002434291.1, 428 aa)
